L-cysteine biosynthesis in Limimaricola cinnabarinus LL-001

Class: Amino-acid biosynthesis. Proteins placed by automatic annotation (unreviewed entries).

Sub-pathway: L-cysteine from L-serine
Step 1 of 2: serine O-acetyltransferase (EC 2.3.1.30). Genes: MBELCI_3209 (U2Z7W5)
  L-serine + acetyl-CoA = O-acetyl-L-serine + CoA [RHEA:24560]
